Organism: Daucus carota
Source: MapMan bin assignment (PLAZA 5.0)

Transporter (6):
DCAR_001242 DCAR_007413 DCAR_007414 DCAR_010431 DCAR_010432 DCAR_012150

Chaperone (1):
DCAR_006348

MapMan bin: Nutrient uptake > metal homeostasis > copper > uptake transport
Identifier: 25.4.3.2
Parent bin: Nutrient uptake > metal homeostasis > copper
Child terms with annotated genes: Nutrient uptake > metal homeostasis > copper > uptake transport > copper transporter (COPT) (6); Nutrient uptake > metal homeostasis > copper > uptake transport > copper chaperone (CCH) (1)
